Exopolysaccharide biosynthesis - Sulfuritalea hydrogenivorans
KEGG pathway shd00543
Organism: Sulfuritalea hydrogenivorans (Prokaryotes > Bacteria > Betaproteobacteria > Sulfuritalea)
Derived from the reference map by orthology, which does not show that the pathway is active here.
Class: Metabolism > Glycan biosynthesis and metabolism

Genes:
- SUTH_01601: serine O-acetyltransferase [K00640; EC 2.3.1.30]
- SUTH_03384: serine acetyltransferase [K00640; EC 2.3.1.30]
